Glycolysis in Microvirga thermotolerans

Class: Carbohydrate degradation. Proteins placed by automatic annotation (unreviewed entries).

Sub-pathway: D-glyceraldehyde 3-phosphate and glycerone phosphate from D-glucose
Step 2 of 4: glucose-6-phosphate isomerase (EC 5.3.1.9). Genes: pgi (GDR74_05515, A0A5P9JU80)
  alpha-D-glucose 6-phosphate = beta-D-fructose 6-phosphate [RHEA:11816]
Step 4 of 4: fructose-bisphosphate aldolase (EC 4.1.2.13). Genes: GDR74_04055 (A0A5P9JS57), GDR74_11950 (A0A5P9JZP6)
  beta-D-fructose 1,6-bisphosphate = D-glyceraldehyde 3-phosphate + dihydroxyacetone phosphate [RHEA:14729]

Sub-pathway: D-glyceraldehyde 3-phosphate from glycerone phosphate
Step 1 of 1: triose-phosphate isomerase (EC 5.3.1.1). Genes: tpiA (GDR74_09430, A0A5P9JYE7)
  D-glyceraldehyde 3-phosphate = dihydroxyacetone phosphate [RHEA:18585]

Sub-pathway: pyruvate from D-glyceraldehyde 3-phosphate
Step 2 of 5: phosphoglycerate kinase (EC 2.7.2.3). Genes: pgk (GDR74_04060, A0A5P9JUJ9)
  (2R)-3-phosphoglycerate + ATP = (2R)-3-phospho-glyceroyl phosphate + ADP [RHEA:14801]
Step 3 of 5: phosphoglycerate mutase (2,3-diphosphoglycerate-dependent) (EC 5.4.2.11); phosphoglycerate mutase (2,3-diphosphoglycerate-independent) (EC 5.4.2.12). Genes: gpmA (GDR74_15820, A0A5P9JXI5)
  (2R)-2-phosphoglycerate = (2R)-3-phosphoglycerate [RHEA:15901]
Step 4 of 5: phosphopyruvate hydratase (EC 4.2.1.11). Genes: eno (GDR74_09470, A0A5P9JXG4)
  (2R)-2-phosphoglycerate = phosphoenolpyruvate + H2O [RHEA:10164]
Step 5 of 5: pyruvate kinase (EC 2.7.1.40). Genes: pyk (GDR74_03865, A0A5P9K0S4)
  pyruvate + ATP = phosphoenolpyruvate + ADP + H(+) [RHEA:18157]
